Fatty acid elongation - Bombyx mori (domestic silkworm)
KEGG pathway bmor00062
Organism: Bombyx mori (domestic silkworm) (Eukaryotes > Animals > Insects > Lepidoptera)
Derived from the reference map by orthology, which does not show that the pathway is active here.
Class: Metabolism > Lipid metabolism

## Fatty acid elongation in mitochondria (module M00085, complete in this genome)
1. Acyl-CoA + Acetyl-CoA => 3-Oxoacyl-CoA. Acyl-CoA + Acetyl-CoA <=> CoA + 3-Oxoacyl-CoA (R00391, EC 2.3.1.16). Catalysed by acetyl-CoA acyltransferase 2: 105841738, 101738252, yip2 (100500748); acetyl-CoA acyltransferase: Mtpbeta (101738740).
2. 3-Oxoacyl-CoA <=> (3S)-3-Hydroxyacyl-CoA. (3S)-3-Hydroxyacyl-CoA + NAD+ <=> 3-Oxoacyl-CoA + NADH + H+ (R01778, EC 1.1.1.211, 1.1.1.35). Catalysed by 3-hydroxyacyl-CoA dehydrogenase: 3HCD (100862760), 732951; enoyl-CoA hydratase / long-chain 3-hydroxyacyl-CoA dehydrogenase: Mtpalpha (692820).
3. (3S)-3-Hydroxyacyl-CoA <=> trans-2,3-Dehydroacyl-CoA. (3S)-3-Hydroxyacyl-CoA <=> trans-2,3-Dehydroacyl-CoA + H2O (R02685, EC 4.2.1.17). Catalysed by enoyl-CoA hydratase: Echs1 (101745599); enoyl-CoA hydratase / long-chain 3-hydroxyacyl-CoA dehydrogenase: Mtpalpha.
4. trans-2,3-Dehydroacyl-CoA => Acyl-CoA. Acyl-CoA + NADP+ <=> trans-2,3-Dehydroacyl-CoA + NADPH + H+ (R07162, EC 1.3.1.38). Catalysed by mitochondrial enoyl-[acyl-carrier protein] reductase / trans-2-enoyl-CoA reductase: 101737655.
5. From the substrate of step 1: Butanoyl-CoA + Acetyl-CoA => 3-Oxohexanoyl-CoA. Acetyl-CoA + Butanoyl-CoA <=> CoA + 3-Oxohexanoyl-CoA (R01177, EC 2.3.1.16). Catalysed by acetyl-CoA acyltransferase 2: 105841738, 101738252, yip2; acetyl-CoA acyltransferase: Mtpbeta.
6. 3-Oxohexanoyl-CoA <=> (S)-Hydroxyhexanoyl-CoA. (S)-Hydroxyhexanoyl-CoA + NAD+ <=> 3-Oxohexanoyl-CoA + NADH + H+ (R04748, EC 1.1.1.211, 1.1.1.35). Catalysed by 3-hydroxyacyl-CoA dehydrogenase: 3HCD, 732951; enoyl-CoA hydratase / long-chain 3-hydroxyacyl-CoA dehydrogenase: Mtpalpha.
7. (S)-Hydroxyhexanoyl-CoA <=> trans-Hex-2-enoyl-CoA. (S)-Hydroxyhexanoyl-CoA <=> trans-Hex-2-enoyl-CoA + H2O (R04749, EC 4.2.1.17). Catalysed by enoyl-CoA hydratase: Echs1; enoyl-CoA hydratase / long-chain 3-hydroxyacyl-CoA dehydrogenase: Mtpalpha.
8. trans-Hex-2-enoyl-CoA => Hexanoyl-CoA. trans-Hex-2-enoyl-CoA + NADPH + H+ <=> Hexanoyl-CoA + NADP+ (R06985, EC 1.3.1.38). Catalysed by mitochondrial enoyl-[acyl-carrier protein] reductase / trans-2-enoyl-CoA reductase: 101737655.
9. Hexanoyl-CoA + Acetyl-CoA => 3-Oxooctanoyl-CoA. Hexanoyl-CoA + Acetyl-CoA <=> CoA + 3-Oxooctanoyl-CoA (R04747, EC 2.3.1.16). Catalysed by acetyl-CoA acyltransferase 2: 105841738, 101738252, yip2; acetyl-CoA acyltransferase: Mtpbeta.
10. 3-Oxooctanoyl-CoA <=> (S)-3-Hydroxyoctanoyl-CoA. (S)-3-Hydroxyoctanoyl-CoA + NAD+ <=> 3-Oxooctanoyl-CoA + NADH + H+ (R04745, EC 1.1.1.211, 1.1.1.35). Catalysed by 3-hydroxyacyl-CoA dehydrogenase: 3HCD, 732951; enoyl-CoA hydratase / long-chain 3-hydroxyacyl-CoA dehydrogenase: Mtpalpha.
11. (S)-3-Hydroxyoctanoyl-CoA <=> trans-Oct-2-enoyl-CoA. (S)-3-Hydroxyoctanoyl-CoA <=> trans-Oct-2-enoyl-CoA + H2O (R04746, EC 4.2.1.17). Catalysed by enoyl-CoA hydratase: Echs1; enoyl-CoA hydratase / long-chain 3-hydroxyacyl-CoA dehydrogenase: Mtpalpha.
12. trans-Oct-2-enoyl-CoA => Octanoyl-CoA. Octanoyl-CoA + NADP+ <=> trans-Oct-2-enoyl-CoA + NADPH + H+ (R03776, EC 1.3.1.38). Catalysed by mitochondrial enoyl-[acyl-carrier protein] reductase / trans-2-enoyl-CoA reductase: 101737655.
13. Octanoyl-CoA + Acetyl-CoA => 3-Oxodecanoyl-CoA. Octanoyl-CoA + Acetyl-CoA <=> CoA + 3-Oxodecanoyl-CoA (R03778, EC 2.3.1.16). Catalysed by acetyl-CoA acyltransferase 2: 105841738, 101738252, yip2; acetyl-CoA acyltransferase: Mtpbeta.
14. 3-Oxodecanoyl-CoA <=> (S)-Hydroxydecanoyl-CoA. (S)-Hydroxydecanoyl-CoA + NAD+ <=> 3-Oxodecanoyl-CoA + NADH + H+ (R04743, EC 1.1.1.211, 1.1.1.35). Catalysed by 3-hydroxyacyl-CoA dehydrogenase: 3HCD, 732951; enoyl-CoA hydratase / long-chain 3-hydroxyacyl-CoA dehydrogenase: Mtpalpha.
15. (S)-Hydroxydecanoyl-CoA <=> trans-Dec-2-enoyl-CoA. (S)-Hydroxydecanoyl-CoA <=> trans-Dec-2-enoyl-CoA + H2O (R04744, EC 4.2.1.17). Catalysed by enoyl-CoA hydratase: Echs1; enoyl-CoA hydratase / long-chain 3-hydroxyacyl-CoA dehydrogenase: Mtpalpha.
16. trans-Dec-2-enoyl-CoA => Decanoyl-CoA. Decanoyl-CoA + NADP+ <=> trans-Dec-2-enoyl-CoA + NADPH + H+ (R04753, EC 1.3.1.38). Catalysed by mitochondrial enoyl-[acyl-carrier protein] reductase / trans-2-enoyl-CoA reductase: 101737655.
17. Decanoyl-CoA + Acetyl-CoA => 3-Oxododecanoyl-CoA. Decanoyl-CoA + Acetyl-CoA <=> CoA + 3-Oxododecanoyl-CoA (R04742, EC 2.3.1.16). Catalysed by acetyl-CoA acyltransferase 2: 105841738, 101738252, yip2; acetyl-CoA acyltransferase: Mtpbeta.
18. 3-Oxododecanoyl-CoA <=> (S)-3-Hydroxydodecanoyl-CoA. (S)-3-Hydroxydodecanoyl-CoA + NAD+ <=> 3-Oxododecanoyl-CoA + NADH + H+ (R04741, EC 1.1.1.211, 1.1.1.35). Catalysed by 3-hydroxyacyl-CoA dehydrogenase: 3HCD, 732951; enoyl-CoA hydratase / long-chain 3-hydroxyacyl-CoA dehydrogenase: Mtpalpha.
19. (S)-3-Hydroxydodecanoyl-CoA <=> 2-trans-Dodecenoyl-CoA. (S)-3-Hydroxydodecanoyl-CoA <=> 2-trans-Dodecenoyl-CoA + H2O (R04170, EC 4.2.1.17). Catalysed by enoyl-CoA hydratase: Echs1; enoyl-CoA hydratase / long-chain 3-hydroxyacyl-CoA dehydrogenase: Mtpalpha.
20. 2-trans-Dodecenoyl-CoA => Lauroyl-CoA. Lauroyl-CoA + NADP+ <=> 2-trans-Dodecenoyl-CoA + NADPH + H+ (R03856, EC 1.3.1.38). Catalysed by mitochondrial enoyl-[acyl-carrier protein] reductase / trans-2-enoyl-CoA reductase: 101737655.
21. Lauroyl-CoA + Acetyl-CoA => 3-Oxotetradecanoyl-CoA. Lauroyl-CoA + Acetyl-CoA <=> CoA + 3-Oxotetradecanoyl-CoA (R03858, EC 2.3.1.16). Catalysed by acetyl-CoA acyltransferase 2: 105841738, 101738252, yip2; acetyl-CoA acyltransferase: Mtpbeta.
22. 3-Oxotetradecanoyl-CoA <=> (S)-3-Hydroxytetradecanoyl-CoA. (S)-3-Hydroxytetradecanoyl-CoA + NAD+ <=> 3-Oxotetradecanoyl-CoA + NADH (R04739, EC 1.1.1.211, 1.1.1.35). Catalysed by 3-hydroxyacyl-CoA dehydrogenase: 3HCD, 732951; enoyl-CoA hydratase / long-chain 3-hydroxyacyl-CoA dehydrogenase: Mtpalpha.
23. (S)-3-Hydroxytetradecanoyl-CoA <=> trans-Tetradec-2-enoyl-CoA. (S)-3-Hydroxytetradecanoyl-CoA <=> trans-Tetradec-2-enoyl-CoA + H2O (R04740, EC 4.2.1.17). Catalysed by enoyl-CoA hydratase: Echs1; enoyl-CoA hydratase / long-chain 3-hydroxyacyl-CoA dehydrogenase: Mtpalpha.
24. trans-Tetradec-2-enoyl-CoA => Tetradecanoyl-CoA. Tetradecanoyl-CoA + NADP+ <=> trans-Tetradec-2-enoyl-CoA + NADPH + H+ (R03989, EC 1.3.1.38). Catalysed by mitochondrial enoyl-[acyl-carrier protein] reductase / trans-2-enoyl-CoA reductase: 101737655.
25. Tetradecanoyl-CoA + Acetyl-CoA => 3-Oxopalmitoyl-CoA. Tetradecanoyl-CoA + Acetyl-CoA <=> CoA + 3-Oxopalmitoyl-CoA (R03991, EC 2.3.1.16). Catalysed by acetyl-CoA acyltransferase 2: 105841738, 101738252, yip2; acetyl-CoA acyltransferase: Mtpbeta.
26. 3-Oxopalmitoyl-CoA <=> (S)-3-Hydroxyhexadecanoyl-CoA. (S)-3-Hydroxyhexadecanoyl-CoA + NAD+ <=> 3-Oxopalmitoyl-CoA + NADH + H+ (R04737, EC 1.1.1.211, 1.1.1.35). Catalysed by 3-hydroxyacyl-CoA dehydrogenase: 3HCD, 732951; enoyl-CoA hydratase / long-chain 3-hydroxyacyl-CoA dehydrogenase: Mtpalpha.
27. (S)-3-Hydroxyhexadecanoyl-CoA <=> trans-Hexadec-2-enoyl-CoA. (S)-3-Hydroxyhexadecanoyl-CoA <=> trans-Hexadec-2-enoyl-CoA + H2O (R04738, EC 4.2.1.17). Catalysed by enoyl-CoA hydratase: Echs1; enoyl-CoA hydratase / long-chain 3-hydroxyacyl-CoA dehydrogenase: Mtpalpha.
28. trans-Hexadec-2-enoyl-CoA => Palmitoyl-CoA. Palmitoyl-CoA + NADP+ <=> trans-Hexadec-2-enoyl-CoA + NADPH + H+ (R01278, EC 1.3.1.38). Catalysed by mitochondrial enoyl-[acyl-carrier protein] reductase / trans-2-enoyl-CoA reductase: 101737655.

## Further reactions
  Palmitoyl-CoA => Hexadecanoic acid. Palmitoyl-CoA + H2O <=> CoA + Hexadecanoic acid (R01274, EC 3.1.2.22). Catalysed by palmitoyl-protein thioesterase: Ppt2 (101739036), Ppt1 (101736903).
  Malonyl-CoA + Very-long-chain acyl-CoA => Very-long-chain 3-oxoacyl-CoA. Very-long-chain acyl-CoA + Malonyl-CoA <=> Very-long-chain 3-oxoacyl-CoA + CO2 + CoA (R10825, EC 2.3.1.199). Catalysed by elongation of very long chain fatty acids protein 6: Baldspot (101741480); elongation of very long chain fatty acids protein 4: 101746391, 101744268, 101743614, 101747016, 105841414, 101735457; elongation of very long chain fatty acids protein 7: 101740658, 105841346, 101735595, 101741086, Elovl7 (101740518), 101737765, 101737339, 101735510, 101737905, sit (101737481).
  Very-long-chain 3-oxoacyl-CoA => Very-long-chain (3R)-3-hydroxyacyl-CoA. Very-long-chain (3R)-3-hydroxyacyl-CoA + NADP+ <=> Very-long-chain 3-oxoacyl-CoA + NADPH + H+ (R10826, EC 1.1.1.330). Catalysed by 17beta-estradiol 17-dehydrogenase / very-long-chain 3-oxoacyl-CoA reductase: spidey (101744618).
  Very-long-chain (3R)-3-hydroxyacyl-CoA => Very-long-chain trans-2,3-dehydroacyl-CoA. Very-long-chain (3R)-3-hydroxyacyl-CoA <=> Very-long-chain trans-2,3-dehydroacyl-CoA + H2O (R10827, EC 4.2.1.134). Catalysed by very-long-chain (3R)-3-hydroxyacyl-CoA dehydratase: Hacd1 (732939), Hacd2 (101746115).
  Very-long-chain trans-2,3-dehydroacyl-CoA => Long-chain acyl-CoA. Very-long-chain acyl-CoA + NADP+ <=> Very-long-chain trans-2,3-dehydroacyl-CoA + NADPH + H+ (R10828, EC 1.3.1.93). Catalysed by very-long-chain enoyl-CoA reductase: Sc2 (101742899).

## Compounds on the reference map, across all species
Acetyl-CoA; Acyl-CoA; Malonyl-CoA; Butanoyl-CoA; Palmitoyl-CoA; Fatty acid; Hexadecanoic acid; 3-Oxoacyl-CoA; 2,3-Dehydroacyl-CoA; Long-chain fatty acid; (3S)-3-Hydroxyacyl-CoA; trans-2,3-Dehydroacyl-CoA; Lauroyl-CoA; Octanoyl-CoA; Tetradecanoyl-CoA; Long-chain acyl-CoA; 2-trans-Dodecenoyl-CoA; (S)-3-Hydroxyhexadecanoyl-CoA; 3-Oxopalmitoyl-CoA; (S)-3-Hydroxytetradecanoyl-CoA; 3-Oxotetradecanoyl-CoA; (S)-3-Hydroxydodecanoyl-CoA; 3-Oxododecanoyl-CoA; (S)-Hydroxydecanoyl-CoA; 3-Oxodecanoyl-CoA; (S)-3-Hydroxyoctanoyl-CoA; 3-Oxooctanoyl-CoA; (S)-Hydroxyhexanoyl-CoA; 3-Oxohexanoyl-CoA; Hexanoyl-CoA; trans-Hex-2-enoyl-CoA; trans-Hexadec-2-enoyl-CoA; trans-Tetradec-2-enoyl-CoA; Decanoyl-CoA; trans-Dec-2-enoyl-CoA; trans-Oct-2-enoyl-CoA; Very-long-chain acyl-CoA; Very-long-chain 3-oxoacyl-CoA; Very-long-chain (3R)-3-hydroxyacyl-CoA; Very-long-chain trans-2,3-dehydroacyl-CoA

## Modules complete in this genome
  Fatty acid elongation in endoplasmic reticulum (M00415)
  Fatty acid elongation in mitochondria (M00085)

## Related pathways
  Fatty acid degradation
